Tricarboxylic acid cycle in Sutterella megalosphaeroides

Class: Carbohydrate metabolism. Proteins placed by automatic annotation (unreviewed entries).

Sub-pathway: isocitrate from oxaloacetate
Step 1 of 2: citrate synthase (unknown stereospecificity) (EC 2.3.3.16); citrate (Si)-synthase (EC 2.3.3.1). Genes: gltA (SUTMEG_18360, A0A2Z6IBK6)
  oxaloacetate + acetyl-CoA + H2O = citrate + CoA + H(+) [RHEA:16845]
